Oxidative phosphorylation in Pseudomonas bijieensis

Class: Energy metabolism. Proteins placed by automatic annotation (unreviewed entries).

Member: cytochrome-c oxidase (EC 7.1.1.9). Genes: ccoN (GN234_08880, A0A6N1CCR2), ccoN (GN234_08900, A0A6N1CCW0), ctaD (GN234_17865, A0A6N1CGX0)
  4 Fe(II)-[cytochrome c] + O2 + 8 H(+)(in) = 4 Fe(III)-[cytochrome c] + 2 H2O + 4 H(+)(out) [RHEA:11436]
Other members. Genes: ccoP (GN234_08895, A0A6N1CA57), ccoP (GN234_08915, A0A6N1CKN5)
